Selenocysteinyl-tRNA(Sec) biosynthesis in Snodgrassella communis

Class: Aminoacyl-tRNA biosynthesis. Proteins placed by automatic annotation (unreviewed entries).

Sub-pathway: L-seryl-tRNA(Sec) from L-serine and tRNA(Sec)
Step 1 of 1: serine--tRNA ligase (EC 6.1.1.11). Genes: serS (SALWKB29_0759, A0A836MRZ2)
  tRNA(Sec) + L-serine + ATP = L-seryl-tRNA(Sec) + AMP + diphosphate + H(+) [RHEA:42580]
  tRNA(Ser) + L-serine + ATP = L-seryl-tRNA(Ser) + AMP + diphosphate + H(+) [RHEA:12292]
